Butanoate metabolism - Pezoporus occidentalis (night parrot)
KEGG pathway pocc00650
Organism: Pezoporus occidentalis (night parrot) (Eukaryotes > Animals > Birds > Psittaciformes)
The steps and any description are KEGG's general ones. This genome's genes are matched to them by orthology.
Only part of this genome's gene assignments is listed here.
Class: Metabolism > Carbohydrate metabolism

GABA (gamma-Aminobutyrate) shunt (module M00027, partly present):
1. L-Glutamate => 4-Aminobutanoate. L-Glutamate <=> 4-Aminobutanoate + CO2 (R00261, EC 4.1.1.15). Catalysed by glutamate decarboxylase: GAD1 (134156600), GAD2 (134171420).
2. 4-Aminobutanoate <=> Succinate semialdehyde. Reaction R01648 or R10178.
3. Succinate semialdehyde => Succinate. Succinate semialdehyde + NAD+ + H2O <=> Succinate + NADH + H+ (R00713, EC 1.2.1.24). Catalysed by succinate-semialdehyde dehydrogenase: ALDH5A1 (134163311).

Further reactions:
  (S)-3-Hydroxy-3-methylglutaryl-CoA => Acetoacetate + Acetyl-CoA. (S)-3-Hydroxy-3-methylglutaryl-CoA <=> Acetyl-CoA + Acetoacetate (R01360, EC 4.1.3.4). Catalysed by hydroxymethylglutaryl-CoA lyase: HMGCLL1 (134167462), HMGCL (134169964).
  Acetoacetate <=> (R)-3-Hydroxybutanoate. (R)-3-Hydroxybutanoate + NAD+ <=> Acetoacetate + NADH + H+ (R01361, EC 1.1.1.30). Catalysed by 3-hydroxybutyrate dehydrogenase: BDH1 (134155810).
  Acetoacetate <=> Acetoacetyl-CoA. Succinyl-CoA + Acetoacetate <=> Succinate + Acetoacetyl-CoA (R00410, EC 2.8.3.5). Catalysed by 3-oxoacid CoA-transferase: OXCT1 (134168269).
  Acetoacetate => Acetoacetyl-CoA. ATP + Acetoacetate + CoA <=> AMP + Diphosphate + Acetoacetyl-CoA (R01357, EC 6.2.1.16). Catalysed by acetoacetyl-CoA synthetase: AACS (134170301).
  Butanoic acid => Butanoyl-CoA. ATP + Butanoic acid + CoA <=> AMP + Diphosphate + Butanoyl-CoA (R01176, EC 6.2.1.2). Catalysed by medium-chain acyl-CoA synthetase: 134172017.
  Crotonoyl-CoA <=> (S)-3-Hydroxybutanoyl-CoA. (S)-3-Hydroxybutanoyl-CoA <=> Crotonoyl-CoA + H2O (R03026, EC 4.2.1.17). Catalysed by enoyl-CoA hydratase: ECHS1 (134155714); enoyl-CoA hydratase / 3-hydroxyacyl-CoA dehydrogenase / 3,2-trans-enoyl-CoA isomerase: EHHADH (134157533); enoyl-CoA hydratase / long-chain 3-hydroxyacyl-CoA dehydrogenase: HADHA (134165628).
  (S)-3-Hydroxybutanoyl-CoA <=> Acetoacetyl-CoA. (S)-3-Hydroxybutanoyl-CoA + NAD+ <=> Acetoacetyl-CoA + NADH + H+ (R01975, EC 1.1.1.35). Catalysed by 3-hydroxyacyl-CoA dehydrogenase: HADH (134173016); enoyl-CoA hydratase / 3-hydroxyacyl-CoA dehydrogenase / 3,2-trans-enoyl-CoA isomerase: EHHADH.
  2-Oxoglutarate => 2-Hydroxyglutarate. 2-Hydroxyglutarate + FAD <=> 2-Oxoglutarate + FADH2 (R03534, EC 1.1.99.2). Catalysed by 2-hydroxyglutarate dehydrogenase: L2HGDH (134172479).
